Organism: Salinomyces thailandicus. Proteins placed by automatic annotation (unreviewed entries).

Sub-pathway: D-glucuronate from myo-inositol
Step 1 of 1: inositol oxygenase (EC 1.13.99.1). Genes: B0A50_00973 (A0A4U0UBL0)
  myo-inositol + O2 = D-glucuronate + H2O + H(+) [RHEA:23696]

Pathway: myo-inositol degradation into D-glucuronate (polyol metabolism) in Salinomyces thailandicus.
